Organism: Amborella trichopoda
Source: MapMan bin assignment (PLAZA 5.0)

Regulatory (1):
ATR0618G438

Regulatory (1):
ATR0752G205

Biogenesis GTPase (1):
ATR0782G096

MapMan bin: Protein biosynthesis > organelle machinery > mitochondrial ribosome > mitochondrial ribosome-associated proteins
Identifier: 17.7.1.3
Parent bin: Protein biosynthesis > organelle machinery > mitochondrial ribosome
Child terms with annotated genes: Protein biosynthesis > organelle machinery > mitochondrial ribosome > mitochondrial ribosome-associated proteins > regulatory protein (PNM1) (1); Protein biosynthesis > organelle machinery > mitochondrial ribosome > mitochondrial ribosome-associated proteins > regulatory protein (PPR336) (1); Protein biosynthesis > organelle machinery > mitochondrial ribosome > mitochondrial ribosome-associated proteins > ribosome biogenesis GTPase (SIN2) (1)
